MapMan bin: Cell wall organisation > pectin > rhamnogalacturonan I > biosynthesis
Species: Brachypodium distachyon
Database: MapMan bin assignment (PLAZA 5.0)
Identifier: 21.3.2.1
Parent bin: Cell wall organisation > pectin > rhamnogalacturonan I
Child terms with annotated genes: Cell wall organisation > pectin > rhamnogalacturonan I > biosynthesis > rhamnosyltransferase (5); Cell wall organisation > pectin > rhamnogalacturonan I > biosynthesis > 1,5-alpha-arabinosyltransferase (1); Cell wall organisation > pectin > rhamnogalacturonan I > biosynthesis > beta-1,4-galactosyltransferase (3)

Cell wall organisation > pectin > rhamnogalacturonan I > biosynthesis > rhamnosyltransferase (5):
LOC100826488 LOC100827276 LOC100828174 LOC100830734 LOC100837431

Cell wall organisation > pectin > rhamnogalacturonan I > biosynthesis > 1,5-alpha-arabinosyltransferase (1):
LOC100838364

Cell wall organisation > pectin > rhamnogalacturonan I > biosynthesis > beta-1,4-galactosyltransferase (3):
- LOC100821285 (galactan beta-1,4-galactosyltransferase GALS1)
- LOC100831738 (galactan beta-1,4-galactosyltransferase GALS1)
- LOC100838543 (galactan beta-1,4-galactosyltransferase GALS1)
